EMBL GEMs Azotobacter chroococcum NCIMB 8003: Transport, extracellular
Organism: Azotobacter chroococcum NCIMB 8003
32 reactions and 23 genes.
The model file names no subsystems; reactions are grouped by the subsystem or pathway that their identifiers have in BiGG, VMH, KEGG or MetaCyc, so a group may be only a fragment of its pathway.

1. Acetoacetate transport via proton symport
   Acetoacetate [extracellular space] + H+ [extracellular space] <-> Acetoacetate [cytosol] + H+ [cytosol]
   Genes: WP_039805016.1

2. Acetaldehyde reversible transport
   Acetaldehyde [extracellular space] <-> Acetaldehyde [cytosol]
   Genes: none (spontaneous)

3. L alanine reversible transport via proton symport
   L-Alanine [extracellular space] + H+ [extracellular space] <-> L-Alanine [cytosol] + H+ [cytosol]
   Genes: WP_039803832.1

4. Alanine-Sodium symporter
   L-Alanine [extracellular space] + Sodium [extracellular space] -> L-Alanine [cytosol] + Sodium [cytosol]
   Genes: WP_039803832.1

5. Aspartate transport via proton symport (2 H)
   L-Aspartate [extracellular space] + 2 H+ [extracellular space] -> L-Aspartate [cytosol] + 2 H+ [cytosol]
   Genes: WP_039803394.1

6. Butyrate transport via proton symport, reversible
   Butyrate (n-C4:0) [extracellular space] + H+ [extracellular space] <-> Butyrate (n-C4:0) [cytosol] + H+ [cytosol]
   Genes: WP_039805016.1

7. Lysine/Cadaverine antiporter
   1,5-Diaminopentane [cytosol] + H+ [extracellular space] + L-Lysine [extracellular space] -> H+ [cytosol] + L-Lysine [cytosol] + 1,5-Diaminopentane [extracellular space]

8. CO2 transporter via diffusion
   CO2 [extracellular space] <-> CO2 [cytosol]
   Genes: none (spontaneous)

9. Deoxyadenosine transport in via proton symport
   Deoxyadenosine [extracellular space] + H+ [extracellular space] -> Deoxyadenosine [cytosol] + H+ [cytosol]
   Genes: WP_039805026.1

10. Deoxycytidine transport in via proton symport
   Deoxycytidine [extracellular space] + H+ [extracellular space] -> Deoxycytidine [cytosol] + H+ [cytosol]
   Genes: WP_039805026.1

11. D lactate transport via proton symport
   H+ [extracellular space] + D-Lactate [extracellular space] <-> H+ [cytosol] + D-Lactate [cytosol]
   Genes: WP_039802024.1

12. Deoxyuridine transport in via proton symport
   Deoxyuridine [extracellular space] + H+ [extracellular space] -> Deoxyuridine [cytosol] + H+ [cytosol]
   Genes: WP_039805026.1

13. Ethanolamine transport via diffusion  extracellular
   Ethanolamine [extracellular space] <-> Ethanolamine [cytosol]
   Genes: WP_040107277.1

14. Formate transport via diffusion
   Formate [extracellular space] <-> Formate [cytosol]
   Genes: WP_039806996.1

15. L-fucose transport via proton symport
   L-Fucose [extracellular space] + H+ [extracellular space] <-> L-Fucose [cytosol] + H+ [cytosol]
   Genes: WP_039806692.1

16. Fumarate transport via proton symport (2 H)
   Fumarate [extracellular space] + 2 H+ [extracellular space] -> Fumarate [cytosol] + 2 H+ [cytosol]
   Genes: WP_039803394.1

17. D-glucose transport in via proton symport
   D-Glucose [extracellular space] + H+ [extracellular space] -> D-Glucose [cytosol] + H+ [cytosol]
   Genes: WP_040107232.1

18. Glycine reversible transport via proton symport
   Glycine [extracellular space] + H+ [extracellular space] <-> Glycine [cytosol] + H+ [cytosol]
   Genes: WP_039803832.1

19. H2O transport via diffusion
   H2O [extracellular space] <-> H2O [cytosol]
   Genes: aqpZ [WP_039806012_1] (can also be spontaneous)

20. H2St
   Hydrogen sulfide [extracellular space] <-> Hydrogen sulfide [cytosol]
   Genes: none (spontaneous)

21. Potassium reversible transport  via proton symport
   H+ [extracellular space] + Potassium [extracellular space] -> H+ [cytosol] + Potassium [cytosol]
   Genes: WP_039804603.1 or WP_039805239.1

22. Lactose transport via proton symport
   H+ [extracellular space] + Lactose [extracellular space] <-> H+ [cytosol] + Lactose [cytosol]
   Genes: ACG10_RS20770 [WP_039807054_1]

23. Malate transport via proton symport (2 H)
   2 H+ [extracellular space] + L-Malate [extracellular space] -> 2 H+ [cytosol] + L-Malate [cytosol]
   Genes: WP_039803394.1

24. Sodium proton antiporter  HNA is 11
   Sodium [cytosol] + H+ [extracellular space] -> H+ [cytosol] + Sodium [extracellular space]
   Genes: WP_039801892.1 or WP_039803319.1 or ACG10_RS12160 [WP_039803609_1] or ACG10_RS12155 [WP_039803610_1] or WP_039803614.1 or ACG10_RS12140 [WP_039803615_1] or ACG10_RS12135 [WP_039803617_1] or WP_039807124.1

25. Ammonia reversible transport
   Ammonium [extracellular space] <-> Ammonium [cytosol]
   Genes: none (spontaneous)

26. NO transport (diffusion)
   Nitric oxide [extracellular space] <-> Nitric oxide [cytosol]

27. O2 transport  diffusion
   O2 [extracellular space] <-> O2 [cytosol]
   Genes: none (spontaneous)

28. Phosphate reversible transport via symport
   H+ [extracellular space] + Phosphate [extracellular space] <-> H+ [cytosol] + Phosphate [cytosol]
   Genes: WP_039806343.1

29. Spermidine transport out via proton antiport
   Spermidine [cytosol] + H+ [extracellular space] -> H+ [cytosol] + Spermidine [extracellular space]
   Genes: WP_039806094.1

30. Succinate transport via proton symport (2 H)
   2 H+ [extracellular space] + Succinate [extracellular space] -> 2 H+ [cytosol] + Succinate [cytosol]
   Genes: WP_039803394.1

31. Uridine transport in via proton symport
   H+ [extracellular space] + Uridine [extracellular space] -> H+ [cytosol] + Uridine [cytosol]
   Genes: WP_039805026.1

32. Xanthosine transport in via proton symport
   H+ [extracellular space] + Xanthosine [extracellular space] <-> H+ [cytosol] + Xanthosine [cytosol]